Organism: Lactuca sativa
Source: MapMan bin assignment (PLAZA 5.0)

Genes assigned to this bin (12):
Lsat_1_v5_gn_1_59860, Lsat_1_v5_gn_1_67340, Lsat_1_v5_gn_2_58360, Lsat_1_v5_gn_3_100900, Lsat_1_v5_gn_3_84540, Lsat_1_v5_gn_4_159141, Lsat_1_v5_gn_4_178280, Lsat_1_v5_gn_6_37540, Lsat_1_v5_gn_6_37560, Lsat_1_v5_gn_6_52901, Lsat_1_v5_gn_7_84761, Lsat_1_v5_gn_9_113301

MapMan bin: Cytoskeleton organisation > microtubular network > alpha-beta-Tubulin heterodimer > component alpha-Tubulin
Identifier: 20.1.1.1
Parent bin: Cytoskeleton organisation > microtubular network > alpha-beta-Tubulin heterodimer
